Organism: Pseudorhodoplanes sinuspersici. Proteins placed by automatic annotation (unreviewed entries).

Sub-pathway: 2-amino-4-hydroxy-6-hydroxymethyl-7,8-dihydropteridine diphosphate from 7,8-dihydroneopterin triphosphate
Step 3 of 4: dihydroneopterin aldolase (EC 4.1.2.25). Genes: CAK95_18730 (A0A1W6ZTZ4)
  7,8-dihydroneopterin = 6-hydroxymethyl-7,8-dihydropterin + glycolaldehyde [RHEA:10540]

Sub-pathway: 7,8-dihydrofolate from 2-amino-4-hydroxy-6-hydroxymethyl-7,8-dihydropteridine diphosphate and 4-aminobenzoate
Step 1 of 2: dihydropteroate synthase (EC 2.5.1.15). Genes: CAK95_18735 (A0A1W6ZU92)
  (7,8-dihydropterin-6-yl)methyl diphosphate + 4-aminobenzoate = 7,8-dihydropteroate + diphosphate [RHEA:19949]
Step 2 of 2: tetrahydrofolate synthase (EC 6.3.2.17); dihydrofolate synthase (EC 6.3.2.12). Genes: CAK95_10975 (A0A1W6ZQM1)
  (6S)-5,6,7,8-tetrahydrofolyl-(gamma-L-Glu)(n) + L-glutamate + ATP = (6S)-5,6,7,8-tetrahydrofolyl-(gamma-L-Glu)(n+1) + ADP + phosphate + H(+) [RHEA:10580]
  7,8-dihydropteroate + L-glutamate + ATP = 7,8-dihydrofolate + ADP + phosphate + H(+) [RHEA:23584]
  10-formyltetrahydrofolyl-(gamma-L-Glu)(n) + L-glutamate + ATP = 10-formyltetrahydrofolyl-(gamma-L-Glu)(n+1) + ADP + phosphate + H(+) [RHEA:51904]
  (6R)-5,10-methylenetetrahydrofolyl-(gamma-L-Glu)(n) + L-glutamate + ATP = (6R)-5,10-methylenetetrahydrofolyl-(gamma-L-Glu)(n+1) + ADP + phosphate + H(+) [RHEA:51912]

Sub-pathway: 5,6,7,8-tetrahydrofolate from 7,8-dihydrofolate
Step 1 of 1: dihydrofolate reductase (EC 1.5.1.3). Genes: CAK95_14595 (A0A1W7A043)
  (6S)-5,6,7,8-tetrahydrofolate + NADP(+) = 7,8-dihydrofolate + NADPH + H(+) [RHEA:15009]

Not placed at a step:
Other members. Genes: CAK95_18725 (A0A1W6ZUD3)

Pathway: tetrahydrofolate biosynthesis (cofactor biosynthesis) in Pseudorhodoplanes sinuspersici.
